Glucagon signaling pathway - Saimiri boliviensis boliviensis (Bolivian squirrel monkey)
KEGG pathway sbq04922
Organism: Saimiri boliviensis boliviensis (Bolivian squirrel monkey) (Eukaryotes > Animals > Mammals > Primates)
The steps and any description are KEGG's general ones. This genome's genes are matched to them by orthology.
Class: Organismal Systems > Endocrine system

Glucagon is conventionally regarded as a counterregulatory hormone for insulin and plays a critical anti-hypoglycemic role by maintaining glucose homeostasis in both animals and humans. To increase blood glucose, glucagon promotes hepatic glucose output by increasing glycogenolysis and gluconeogenesis and by decreasing glycogenesis and glycolysis in a concerted fashion via multiple mechanisms. Glucagon also stimulates hepatic mitochondrial beta-oxidation to supply energy for glucose production. Glucagon performs its main effect via activation of adenylate cyclase. The adenylate-cyclase-derived cAMP activates protein kinase A (PKA), which then phosphorylates downstream targets, such as cAMP response element binding protein (CREB) and the bifunctional enzyme 6-phosphofructo-2-kinase/ fructose-2,6-bisphosphatase (one of the isoforms being PFK/FBPase 1, encoded by PFKFB1).

Interactions and regulation (reference wiring, genes placed by orthology)
AKT1/AKT2/AKT3 activates PDE3B.
PDE3B inhibits 3',5'-Cyclic AMP.
3',5'-Cyclic AMP activates PRKACA group (PRKACA, PRKACG, PRKACB, 101034152 [PKA]).
PRKACA group activates CREB1 group (CREB1, ATF2, ATF4, CREB3L3, CREB3L4, CREB3L2, CREB3L1, CREB3, CREB5), ITPR1/ITPR2/ITPR3, PFKFB1 and the complex of PHKA1 group (PHKA1, PHKB, PHKA2, PHKG2, PHKG1) + CALM3 group (CALM3, CALML4, CALML3, CALML5, CALML6, CALM2, CALM1, 101031785 [CALM]) by phosphorylation.
PRKACA group inhibits SIK2, GYS2/GYS1 and PKM by phosphorylation.
PRKACA group indirectly activates SMEK2 group (SMEK2, SMEK1, PPP4C, 101035428 [SMEK]) and PRKAA1 group (PRKAA1, PRKAA2, PRKAB1, PRKAB2, PRKAG3, PRKAG2, PRKAG1).
CREB1 group changes state to CREB1 group.
SMEK2 group inhibits CRTC2 by dephosphorylation.
CRTC2 changes state to CRTC2.
SIK2 inhibits CRTC2 by phosphorylation.
PRKAA1 group inhibits ACACA/ACACB by phosphorylation.
The complex of PHKA1 group + CALM3 group activates PYGB/PYGL/PYGM by phosphorylation.
The complex of CREB1 group + CRTC2 + EP300/CREBBP induces expression of PPARGC1A, SIK1, G6PC2/G6PC/G6PC3, PCK2/PCK1 and CPT1A/CPT1B/CPT1C.
PPARGC1A changes state to PPARGC1A.
SIK1 inhibits CRTC2 by phosphorylation.
GCG activates GCGR.
GCGR activates GNAS/104652116 [GNAS] and GNAQ.
GNAQ activates PLCB3 group (PLCB3, PLCB4, PLCB1, PLCB2).
PLCB3 group activates D-myo-Inositol 1,4,5-trisphosphate.
D-myo-Inositol 1,4,5-trisphosphate activates ITPR1/ITPR2/ITPR3.
GNAS/104652116 [GNAS] activates ADCY2.
ADCY2 activates 3',5'-Cyclic AMP.
Calcium cation activates CAMK2G group (CAMK2G, CAMK2D, CAMK2A, CAMK2B, 101041781 [CAMK2]) and PPP3CB group (PPP3CB, PPP3CA, PPP3CC, PPP3R2, PPP3R1).
PPP3CB group activates CRTC2 by dephosphorylation.
CAMK2G group indirectly activates FOXO1 by phosphorylation.
FOXO1 changes state to FOXO1.
The complex of PPARGC1A + PPARA induces expression of G6PC2/G6PC/G6PC3, PCK2/PCK1 and CPT1A/CPT1B/CPT1C.
The complex of PPARGC1A + FOXO1 induces expression of G6PC2/G6PC/G6PC3, PCK2/PCK1 and CPT1A/CPT1B/CPT1C.
Malonyl-CoA inhibits CPT1A/CPT1B/CPT1C.
PRMT1 activates FOXO1.
beta-D-Fructose 2,6-bisphosphate activates PFKL/PFKM/PFKP.
beta-D-Fructose 2,6-bisphosphate inhibits FBP2/FBP1.

Genes
PKM (101027444): pyruvate kinase PKM isoform X1 [K00873; EC 2.7.1.40]
PCK2 (101027719): phosphoenolpyruvate carboxykinase [GTP], mitochondrial [K01596; EC 4.1.1.32]
GCK (101027980): glucokinase isoform X1 [K12407; EC 2.7.1.2]
FBP2 (101028234): fructose-1,6-bisphosphatase isozyme 2 [K03841; EC 3.1.3.11]
PDHB (101028429): pyruvate dehydrogenase E1 component subunit beta, mitochondrial [K00162; EC 1.2.4.1]
FBP1 (101028557): fructose-1,6-bisphosphatase 1 [K03841; EC 3.1.3.11]
PRKAG3 (101028682): 5'-AMP-activated protein kinase subunit gamma-3 isoform X1 [K07200]
PGAM1 (101028879): phosphoglycerate mutase 1 [K01834; EC 5.4.2.11]
PRKAB1 (101029046): 5'-AMP-activated protein kinase subunit beta-1 [K07199]
PLCB3 (101029401): 1-phosphatidylinositol 4,5-bisphosphate phosphodiesterase beta-3 [K05858; EC 3.1.4.11]
ITPR1 (101029556): inositol 1,4,5-trisphosphate receptor type 1 isoform X1 [K04958]
SIRT1 (101029573): NAD-dependent protein deacetylase sirtuin-1 isoform X1 [K11411; EC 2.3.1.286]
CALM3 (101029957): calmodulin [K02183]
101029986: LOW QUALITY PROTEIN: L-lactate dehydrogenase A-like 6B [K00016; EC 1.1.1.27]
PRKAA1 (101030830): 5'-AMP-activated protein kinase catalytic subunit alpha-1 isoform X2 [K07198; EC 2.7.11.31]
PFKL (101031244): ATP-dependent 6-phosphofructokinase, liver type isoform X1 [K00850; EC 2.7.1.11]
CAMK2G (101031635): calcium/calmodulin-dependent protein kinase type II subunit gamma [K04515; EC 2.7.11.17]
101031785: calmodulin-alpha-like [K02183]
ACACA (101031989): acetyl-CoA carboxylase 1 isoform X1 [K11262; EC 6.4.1.2, 6.3.4.14, 2.1.3.15]
PYGB (101032178): glycogen phosphorylase, brain form [K00688; EC 2.4.1.1]
PPARA (101032215): peroxisome proliferator-activated receptor alpha [K07294]
G6PC2 (101032250): glucose-6-phosphatase 2 [K01084; EC 3.1.3.9]
PPP3CB (101032266): serine/threonine-protein phosphatase 2B catalytic subunit beta isoform isoform X1 [K04348; EC 3.1.3.16]
SIK1 (101032736): serine/threonine-protein kinase SIK1 [K19008; EC 2.7.11.1]
SIK2 (101032802): serine/threonine-protein kinase SIK2 [K16311; EC 2.7.11.1]
PRKAA2 (101033212): 5'-AMP-activated protein kinase catalytic subunit alpha-2 [K07198; EC 2.7.11.31]
PRMT1 (101033444): protein arginine N-methyltransferase 1 isoform X2 [K11434; EC 2.1.1.319]
EP300 (101033803): histone acetyltransferase p300 [K04498; EC 2.3.1.48]
G6PC (101033884): glucose-6-phosphatase isoform X1 [K01084; EC 3.1.3.9]
CREB1 (101034085): cyclic AMP-responsive element-binding protein 1 isoform X1 [K05870]
101034152: cAMP-dependent protein kinase catalytic subunit gamma-like [K04345; EC 2.7.11.11]
PFKFB1 (101034307): 6-phosphofructo-2-kinase/fructose-2, 6-bisphosphatase 1 isoform X1 [K19028; EC 2.7.1.105, 3.1.3.46]
ATF4 (101034435): cyclic AMP-dependent transcription factor ATF-4 [K04374]
AKT1 (101034861): RAC-alpha serine/threonine-protein kinase [K04456; EC 2.7.11.1]
101035428: putative SMEK homolog 3 [K17491]
PCK1 (101035593): phosphoenolpyruvate carboxykinase, cytosolic [GTP] isoform X2 [K01596; EC 4.1.1.32]
PPP3CA (101035788): serine/threonine-protein phosphatase 2B catalytic subunit alpha isoform isoform X1 [K04348; EC 3.1.3.16]
GCGR (101035800): glucagon receptor isoform X1 [K04583]
ATF2 (101035834): cyclic AMP-dependent transcription factor ATF-2 isoform X1 [K04450]
CALML4 (101036413): LOW QUALITY PROTEIN: calmodulin-like protein 4 [K02183]
CREB3L3 (101036473): cyclic AMP-responsive element-binding protein 3-like protein 3 isoform X1 [K09048]
PRKACA (101036705): cAMP-dependent protein kinase catalytic subunit alpha isoform X1 [K04345; EC 2.7.11.11]
G6PC3 (101036723): glucose-6-phosphatase 3 [K01084; EC 3.1.3.9]
PPP4C (101037597): serine/threonine-protein phosphatase 4 catalytic subunit [K15423; EC 3.1.3.16]
ACACB (101037726): acetyl-CoA carboxylase 2 [K01946; EC 6.4.1.2, 6.3.4.14, 2.1.3.15]
CAMK2D (101038342): calcium/calmodulin-dependent protein kinase type II subunit delta isoform X10 [K04515; EC 2.7.11.17]
SMEK2 (101038598): serine/threonine-protein phosphatase 4 regulatory subunit 3B [K17491]
CALML3 (101039332): calmodulin-like protein 3 [K02183]
PHKA1 (101039573): phosphorylase b kinase regulatory subunit alpha, skeletal muscle isoform isoform X2 [K07190]
PPP3R2 (101039659): calcineurin subunit B type 2 [K06268]
CALML5 (101039863): calmodulin-like protein 5 [K02183]
PFKM (101040210): ATP-dependent 6-phosphofructokinase, muscle type [K00850; EC 2.7.1.11]
AKT2 (101040766): RAC-beta serine/threonine-protein kinase isoform X1 [K04456; EC 2.7.11.1]
CRTC2 (101040859): CREB-regulated transcription coactivator 2 isoform X2 [K16333]
GYS2 (101040983): glycogen [starch] synthase, liver [K00693; EC 2.4.1.11]
CALML6 (101041174): calmodulin-like protein 6 isoform X2 [K02183]
CREB3L4 (101041199): cyclic AMP-responsive element-binding protein 3-like protein 4 isoform X4 [K09048]
LDHB (101041318): LOW QUALITY PROTEIN: L-lactate dehydrogenase B chain [K00016; EC 1.1.1.27]
GCG (101041383): glucagon [K05259]
CAMK2A (101041452): calcium/calmodulin-dependent protein kinase type II subunit alpha isoform X1 [K04515; EC 2.7.11.17]
101041781: LOW QUALITY PROTEIN: calcium/calmodulin-dependent protein kinase type II delta chain-like [K04515; EC 2.7.11.17]
PRKAG2 (101042380): 5'-AMP-activated protein kinase subunit gamma-2 [K07200]
CREB3L2 (101042795): cyclic AMP-responsive element-binding protein 3-like protein 2 isoform X1 [K09048]
ADCY2 (101043334): adenylate cyclase type 2 [K08042; EC 4.6.1.1]
GNAS (101043452): guanine nucleotide-binding protein G(s) subunit alpha isoforms XLas isoform X1 [K04632]
CPT1C (101043828): carnitine O-palmitoyltransferase 1, brain isoform [K19524; EC 2.3.1.21]
PRKACG (101043989): cAMP-dependent protein kinase catalytic subunit gamma isoform X1 [K04345; EC 2.7.11.11]
PFKP (101044335): ATP-dependent 6-phosphofructokinase, platelet type isoform X1 [K00850; EC 2.7.1.11]
PYGL (101044400): glycogen phosphorylase, liver form [K00688; EC 2.4.1.1]
PRKAG1 (101044457): 5'-AMP-activated protein kinase subunit gamma-1 [K07200]
CPT1A (101044692): carnitine O-palmitoyltransferase 1, liver isoform [K08765; EC 2.3.1.21]
CREB3L1 (101044974): cyclic AMP-responsive element-binding protein 3-like protein 1 [K09048]
LDHAL6B (101045050): L-lactate dehydrogenase A-like 6B [K00016; EC 1.1.1.27]
CPT1B (101045068): carnitine O-palmitoyltransferase 1, muscle isoform isoform X1 [K19523; EC 2.3.1.21]
PPP3CC (101045514): serine/threonine-protein phosphatase 2B catalytic subunit gamma isoform isoform X4 [K04348; EC 3.1.3.16]
AKT3 (101045714): RAC-gamma serine/threonine-protein kinase isoform X1 [K04456; EC 2.7.11.1]
SMEK1 (101045837): serine/threonine-protein phosphatase 4 regulatory subunit 3A isoform X1 [K17491]
PHKG2 (101045885): phosphorylase b kinase gamma catalytic chain, liver/testis isoform [K00871; EC 2.7.11.19]
PDHA2 (101046119): pyruvate dehydrogenase E1 component subunit alpha, testis-specific form, mitochondrial isoform X1 [K00161; EC 1.2.4.1]
PPARGC1A (101046514): peroxisome proliferator-activated receptor gamma coactivator 1-alpha isoform X2 [K07202]
PDE3B (101046670): cGMP-inhibited 3',5'-cyclic phosphodiesterase B [K13296; EC 3.1.4.17]
PLCB4 (101046851): 1-phosphatidylinositol 4,5-bisphosphate phosphodiesterase beta-4 isoform X3 [K05858; EC 3.1.4.11]
PLCB1 (101047168): 1-phosphatidylinositol 4,5-bisphosphate phosphodiesterase beta-1 isoform X2 [K05858; EC 3.1.4.11]
101047174: L-lactate dehydrogenase C chain isoform X1 [K00016; EC 1.1.1.27]
PRKACB (101047300): cAMP-dependent protein kinase catalytic subunit beta isoform X1 [K04345; EC 2.7.11.11]
101047497: LOW QUALITY PROTEIN: L-lactate dehydrogenase A chain [K00016; EC 1.1.1.27]
CALM2 (101047982): calmodulin [K02183]
LDHAL6A (101048261): L-lactate dehydrogenase A-like 6A [K00016; EC 1.1.1.27]
PHKG1 (101048522): phosphorylase b kinase gamma catalytic chain, skeletal muscle/heart isoform isoform X1 [K00871; EC 2.7.11.19]
ITPR3 (101048916): inositol 1,4,5-trisphosphate receptor type 3 [K04960]
CALM1 (101049022): LOW QUALITY PROTEIN: calmodulin [K02183]
SLC2A1 (101049410): solute carrier family 2, facilitated glucose transporter member 1 [K07299]
ITPR2 (101049881): inositol 1,4,5-trisphosphate receptor type 2 [K04959]
CREBBP (101050224): CREB-binding protein isoform X1 [K04498; EC 2.3.1.48]
GYS1 (101050509): glycogen [starch] synthase, muscle isoform X1 [K00693; EC 2.4.1.11]
PDHA1 (101051150): pyruvate dehydrogenase E1 component subunit alpha, somatic form, mitochondrial [K00161; EC 1.2.4.1]
PRKAB2 (101051388): 5'-AMP-activated protein kinase subunit beta-2 [K07199]
GNAQ (101051855): guanine nucleotide-binding protein G(q) subunit alpha [K04634]
CAMK2B (101052251): calcium/calmodulin-dependent protein kinase type II subunit beta [K04515; EC 2.7.11.17]
PLCB2 (101052271): 1-phosphatidylinositol 4,5-bisphosphate phosphodiesterase beta-2 isoform X1 [K05858; EC 3.1.4.11]
PHKB (101052401): phosphorylase b kinase regulatory subunit beta isoform X2 [K07190]
CREB3 (101052885): cyclic AMP-responsive element-binding protein 3 [K09048]
PGAM2 (101053434): phosphoglycerate mutase 2 [K01834; EC 5.4.2.11]
SLC2A2 (101053596): solute carrier family 2, facilitated glucose transporter member 2 [K07593]
FOXO1 (101053657): forkhead box protein O1 [K07201]
PYGM (101053900): glycogen phosphorylase, muscle form [K00688; EC 2.4.1.1]
CREB5 (101054090): cyclic AMP-responsive element-binding protein 5 isoform X1 [K09047]
PHKA2 (101054139): phosphorylase b kinase regulatory subunit alpha, liver isoform isoform X2 [K07190]
PPP3R1 (104650539): calcineurin subunit B type 1 [K06268]
104651218: phosphoglycerate mutase 1-like [K01834; EC 5.4.2.11]
104652116: neuroendocrine secretory protein 55 [K04632]

Compounds on the reference map, across all species
Pyruvate; Acetyl-CoA; 2-Oxoglutarate; D-Glucose; Oxaloacetate; Acyl-CoA; Succinate; Phosphoenolpyruvate; Calcium cation; Malonyl-CoA; D-Fructose 6-phosphate; D-Glucose 1-phosphate; Fumarate; (S)-Malate; Citrate; Glycogen; (S)-Lactate; 3-Phospho-D-glycerate; Isocitrate; D-Fructose 1,6-bisphosphate; 3',5'-Cyclic AMP; 2-Phospho-D-glycerate; beta-D-Fructose 2,6-bisphosphate; alpha-D-Glucose 6-phosphate; beta-D-Glucose 6-phosphate; D-myo-Inositol 1,4,5-trisphosphate

Related pathways
Glycolysis / Gluconeogenesis; Citrate cycle (TCA cycle); Fatty acid biosynthesis; Oxidative phosphorylation; Calcium signaling pathway; cAMP signaling pathway; FoxO signaling pathway; Insulin signaling pathway
